Organism: Methylocapsa D3K7, genome GCF_029855125.1 (Alphaproteobacteria); 2 of 2 orthologous groups of one pathway present.

- AceA, Isocitrate lyase (COG2224; EC 4.1.3.1): QEV83_RS10105 (WP_280127630.1, 540 aa)
- AceB, Malate synthase (COG2225; EC 2.3.3.9): QEV83_RS16755 (WP_280128809.1, 721 aa)

Pathway or system: TCA cycle, glyoxylate bypass.
